MapMan bin: Cell cycle organisation > mitosis and meiosis > meiotic recombination > DNA strand exchange > HOP2-MND1 presynaptic filament stabilization complex > component HOP2
Species: Acer truncatum
Database: MapMan bin assignment (PLAZA 5.0)
Identifier: 13.3.5.4.5.2
Parent bin: Cell cycle organisation > mitosis and meiosis > meiotic recombination > DNA strand exchange > HOP2-MND1 presynaptic filament stabilization complex

Genes assigned to this bin (1):
- Atru.chr11.1296
